Hyaluronan biosynthesis in Promerops cafer

Class: Glycan biosynthesis. Proteins placed by automatic annotation (unreviewed entries).

Member: hyaluronan synthase (EC 2.4.1.212). Genes: Has2 (PROCAF_R11960, A0A7K6Y4Q5)
  N-acetyl-beta-D-glucosaminyl-(1->4)-[hyaluronan](n) + UDP-alpha-D-glucuronate = [hyaluronan](n+1) + UDP + H(+) [RHEA:12528]
  [hyaluronan](n) + UDP-N-acetyl-alpha-D-glucosamine = N-acetyl-beta-D-glucosaminyl-(1->4)-[hyaluronan](n) + UDP + H(+) [RHEA:20465]
